Oryza sativa Japonica Group (part 1 of 2)

Carbohydrate-active enzymes of this genome, by CAZy family (locus or protein name [GenBank protein]).
Taxonomy ID: 39947
Lineage: cellular organisms; Eukaryota; Viridiplantae; Streptophyta; Streptophytina; Embryophyta; Tracheophyta; Euphyllophyta; Spermatophyta; Magnoliopsida; Mesangiospermae; Liliopsida; Petrosaviidae; commelinids; Poales; Poaceae; BOP clade; Oryzoideae; Oryzeae; Oryzinae; Oryza; Oryza sativa
Glycoside Hydrolases (GH) in 497 proteins; GlycosylTransferases (GT) in 701 proteins; Polysaccharide Lyases (PL) in 17 proteins; Carbohydrate Esterases (CE) in 58 proteins; Auxiliary Activitys (AA) in 44 proteins; Carbohydrate-Binding Modules (CBM) in 137 proteins

GH1 (39): β-glucosidase (Bglu1;Os03g0703000;Os3bglu7) [CBD28469.1]; P0676H03.5 [BAB63224.1]; Os01g0813800 (Os1bglu3) [BAB63225.1]; Os01g0508000 (Os1bglu1) [BAF05070.1]; Os01g0930800 (Os1bglu5) [BAD88178.1]; Os10g0323500 (Os10bglu34) [AAK92581.1]; β-glucosidase isozyme 2 (Os09g0491100;Os9bglu30) [BAF25453.1]; β-glucosidase (Os1bglu4; Os01g0897600) [BAD82346.1]; Os11g0683500 (Sfr2;Os11bglu36) [CAD36515.1]; β-glucosidase (OJ521; Os3bglu6; Os03g0212800) [AAN01354.1]; β-mannosidase / β-glucosidase (Os7bglu26;Os07g0656200) [BAC16123.1]; Os08g0509400 [BAC57392.1]; Os08g0509200 (Os8bglu27;Os8bglu28) [BAC57391.1]; tuberonic acid glucoside-hydrolyzing β-glucosidase (OsTAGG1;Os4bglu13;Os04g0474900) [CAE05485.2]; Os04g0474600 (Os4bglu11) (fragment) [CAE05482.2]; β-glucosidase (OsTAGG2;Os04g0474800;Os4bglu12) (salicylic acid glucoside-hydrolyzing) [CAE05483.2]; Os04g0513700 (Os4bglu18) (fragment) [BAF15218.1]; monolignol β-glucosidase (Os4bglu16;Os04g0513400) [CAE03398.1]; monolignol β-glucosidase (Os4bglu18;Os04g0513900) [CAE01911.1]; Os04g0513100 (Os4BGlu14) [CAE03396.1]; Os04g0474500 (Os4bglu10) [CAE05481.2]; β-glucosidase (Os3bglu8;Os03g0703100) [AAT85323.1]; Os05g0365700 (Os5bglu20) [AAS79741.1]; Os05g0365600 (Os5bglu19) [AAS79738.1]; Os05g0366000 [AAV31355.1]; Os05g0366800 (Os5bglu23) [AAT38010.1]; Os06g0320200 (Os6bglu24) [BAF19425.1]; Os05g0366600 (Os5bglu22) [AAV31358.1]; Os11g0184200 (Os11bglu35) (fragment) [NP_001065914.2]; Os06g0683300 (Os6bglu25) (fragment) [BAF20302.1]; Os09g0490400 [BAF25452.1]; β-tranglucosidase (Os9bglu31;Os09g0511600) [BAF25552.1]; Os09g0511700 (fragment) [BAF25553.1]; Os09g0511900 (Os9bglu33) [BAF25554.1]; Os12g0420100 (Os12bglu38) [BAF29675.1]; Os01g0813700 [BAH00985.1]; OSNPB_030323350 (Os03g0323350) (fragment) [BAS83964.1]; OSNPB_040474300 (Os04g0474300) (fragment) [BAS89669.1]; OSNPB_050366200 (Os05g0366200) (fragment) [BAS93644.1]
GH2 (2): Os01g0952600 [BAD87855.1]; Os05g0391500 [BAF17358.1]
GH3 (16): Os01g0771900 [BAB56084.2]; Os01g0296700 [BAB55751.1]; Os03g0749500 [AAL58976.1]; Os03g0749300 [AAL58966.1]; Os03g0749100 [AAL58963.1]; Os04g0530700 [CAD41212.2]; Os04g0640700 [CAD41845.1]; Os02g0131400 [BAD07748.1]; Os02g0752200 [BAD15656.1]; Os05g0449600 (fragment) [BAF17615.1]; Os11g0291000 [AAX92967.1]; Os11g0291500 [AAX92971.1]; Os11g0297300 [AAX96800.1]; Os11g0297800 [AAX96805.1]; Os11g0673200 [BAF28804.1]; Os11g0696400 [BAF28874.1]
GH5 (18): Os01g0746700 [BAB56016.1]; Os03g0828500 [AAL79758.1]; Os03g0828300 [AAL79761.1]; exo-β-1,4-glucosidase / exo-β-1,3-glucosidase (GH5BG; Os10g0370500) [AAM08614.1]; Os01g0663300 [BAB91747.1]; Os04g0480900 [BAF15019.1]; Os04g0481000 [CBC20365.1]; Os04g0481200 [CAD41090.2]; Os08g0484100 [BAD10703.1]; Os02g0596200 [BAD16839.1]; Os02g0766900 [BAD17320.1]; Os06g0311600 [BAD61770.1]; Os05g0319100 [AAV44080.1]; Os05g0244500 [AAV43969.1]; Os11g0118200 (fragment) [BAF27440.1]; endo-β-1,4-mannanase 8 (OsMan8;Os12g0117300;LOC_Os12g02520) [ABA95648.1]; OSNPB_040276300 (Os04g0276300) (fragment) [BAS88352.1]; OSNPB_100164700 (Os10g0164700) (fragment) [BAT10030.1]
GH9 (21): endoglucanase 3 (OsGlu8;OsGH9B2;Os01g0312800;LOC_Os01g21070) [BAB92772.1]; endoglucanase 12 (OSGlu3;OsGH9A2;Os04g0497200;LOC_Os04g41970) [CAD41248.1]; endoglucanase 21 (OsGlu9;Os08g0425300;P0456B03.7) [BAC55745.1]; endoglucanase 10 (OsGlu2;OsGH9A3;Os03g0736300;LOC_Os03g52630) [AAP03405.1]; endoglucanase 11 (OsGlu4;Os04g0443300) [BAF14802.1]; Os08g0387400 [BAD05437.1]; Os02g0123700 (OsCel9F) [BAD07956.1]; Os08g0114200 [BAD10555.1]; endoglucanase 7 (OsGlu10;Os02g0738600) [BAD16040.1]; Os02g0733300 (OsCel9E;OsGH9B1;LOC_Os02g50040) [BAD16147.1]; Os02g0778600 [BAD19513.1]; Os09g0394300 [BAD26493.1]; Os09g0530200 [BAD33772.1]; Os09g0533900 [BAD33331.1]; Os02g0151300 [BAD38054.1]; Os06g0256900 [BAD46308.1]; Os06g0247900 (fragment) [BAF19200.1]; Os06g0715300 [BAD53575.1]; endoglucanase 9 (OsCel9D;OsGlu1;OsGH9A1;Os03g0329500;LOC_Os03g21210) [BAF11918.1]; Os05g0129200 [BAF16457.1]; Os12g0428200 (fragment) [BAF29687.1]
GH9+CBM49 (4): endo-β-1,4-glycanase 2 (broad specificity on hemicelluloses) (OsCel9A;OsGlu5;Os01g0220100) [BAF04337.1]; endoglucanase 1 (OsCel9B;OsGlu7;Os01g0219600) [BAF04335.1]; endoglucanase 13 (OsGlu6;Os04g0674800) [CAE03239.1]; Os05g0212300 (OsCel9C) [AAT44235.1]
GH10 (6): Os03g0243700 [BAF11443.1]; Os05g0298700 (fragment) [BAF17038.1]; Os05g0304900 (fragment) [BAF17059.1]; OSNPB_050304000 (Os05g0304000) (fragment) [BAS93249.1]; OSNPB_110556866 (Os11g0556866) (fragment) [BAT14452.1]; OSNPB_110506150 (Os11g0506150) (fragment) [BAT14146.1]
GH13 (10): α-amylase 3D / II-4 (α-Amy3;AmyII-4;RAmy3D;Amy1.3;Os08g0473900) [BAD09335.1]; α-amylase 3E / II-3 (α-Amy8;AmyII-3;RAmy3E;Amy1.4;Os08g0473600) [BAD09334.1]; α-amylase 3B/3C / II-5/6 (α-Amy6;AmyII-5;AmyII-6;RAmy3B/Ramy3C;Amy1.7;Os09g0457800) [BAD38369.1]; Os04g0403300 [CAD40677.1]; α-amylase 1A / I-1 (α-Amy7;RAmy1A;Amy1.1;AmyI-1;Os02g0765600) [BAF10134.1]; α-amylase (RAmy3A;Os09g0457400) [CAA39776.1]; Os02g0765300 (P0539D10.30;OJ1004_A11.11) [BAD17123.1]; α-amylase 3B (RAmy3B;Amy1.6;Os09g0457600) [BAD38368.1]; α-amylase 2A (RAmy2A;Amy2A;Os06g0713800) [BAD54103.1]; branching-enzyme (OsSBEIII;Os06g0367100) [BAD69144.1]
GH14 (11): Os01g0236800 (Bamy4;OsBamy4) (fragment) [BAA92921.1]; Os10g0565200 [AAG60205.1]; β-amylase (Bamy1;OsBamy1;Os10g0465700) [AAK27799.1]; P0506E04.28 or P0423A12.12 (fragment) [BAB67950.1]; Os07g0667100 [BAC20078.1]; Os07g0543100 [BAC83770.1]; Os07g0543300 (Bmy1) [BAC83773.1]; Os09g0569200 [BAD46222.1]; Os02g0129600 (fragment) [BAF07691.1]; β-amylase (Bamy2;OsBamy2;Os03g0141200) [BAF10840.1]; Os03g0351300 (possible fragment) [BAF12030.1]
GH16 (30): Os10g0545500 [AAK20055.1]; xyloglucan endotransglycosylase (Os04g0604300) [BAF15701.1]; Os10g0577500 [AAL67594.1]; Os10g0117000 [AAL34939.1]; Os04g0604200 [BAF15699.1]; Os04g0631200 [CAD41688.1]; Os03g0108300 [BAF10613.1]; Os07g0480800 [BAC45131.1]; Os07g0529700 [BAC45142.1]; Os03g0854600 [AAO66525.1]; Os04g0604900 [CAE03877.1]; Os04g0604800 [BAF15704.1]; Os08g0237000 (OsXRT5) [BAD05469.1]; Os08g0237800 [BAD05476.1]; Os02g0127800 [BAD07973.1]; Os02g0696500 [BAD08162.1]; Os02g0823700 [BAD22925.1]; Os09g0395600 (fragment) [BAD26459.1]; Os02g0280200 [BAD28544.1]; Os02g0280300 [BAD28545.1]; Os06g0237400 [BAF19163.1]; Os06g0696600 [BAD53913.1]; Os06g0696400 [BAD53910.1]; Os06g0696500 [BAD53912.1]; Os06g0697000 [BAD54452.1]; Os06g0335900 [BAD61893.1]; Os03g0117300 [BAF10681.1]; Os03g0239000 [BAF11417.1]; Os11g0539200 [BAF28396.1]; OSNPB_110235750 (Os11g0235750) (fragment) [BAT13352.1]
GH16+GH16 (1): Os08g0240500 [BAF23247.1]
GH17 (41): endo-β-1,3-glucanase (OsGlu1;Os01g0940700) [BAA77783.1]; endo-β-1,3-glucanase (OsGlu2;OsGlu16;Os01g0713200) [BAA77784.1]; endo-β-1,3-glucanase (Gns2;OsGlu20;Os01g0944900) [BAB63855.1]; endo-β-1,3-glucanase (Gns3;OsGlu21;Os01g0944800) [AAD10380.1]; endo-β-1,3-glucanase (Gns4;OsGlu22;Os01g0944700) [AAD10381.1]; endo-β-1,3-glucanase (Gns6;OsGlu24;Os01g0940800) [AAD10383.1]; Os06g0131500 (OsGlu14) [BAD67869.1]; endo-1,3-β-glucanase (OsGlu12;Os01g0946700) [BAC15774.1]; Os01g0941200 [BAB85424.1]; Os01g0941500 [BAF07274.1]; endo-β-1,3-1,4-glucanase (OsEgl2;Os01g0942300) [BAB85436.1]; Os01g0941400 [BAF07273.1]; Os01g0946500 [BAF07298.1]; Os01g0946600 [BAD88030.1]; endo-β-1,3-glucanase (Os01g0801500) [BAB86422.1]; Os01g0860800 [BAD82033.1]; β-1,3-glucanase (Os01g0947700; Osg1;OsGlu3) [BAC02926.1]; Os04g0412300 [BAF14653.1]; Os10g0160100 [AAN04212.1]; Os07g0240200 [BAF21176.1]; OJ2013_G04.8 (frameshift) (fragment) [BAC20025.1]; Os03g0227400 [AAN60993.1]; Os03g0772000 [AAT85038.1]; Os02g0200300 [BAD15845.1]; endo-β-1,3;1,4-glucanase (Os05g0375400;OsEgl1) [AAT01345.1]; Os05g0443400 (fragment) [AAT69611.1]; Os02g0532900 [BAD28425.1]; Os03g0722500 [AAT76403.1]; Os09g0533200 [BAD33320.1]; Os06g0607000 [BAD36114.1]; Os05g0495900 [AAU44050.1]; Os06g0531000 [BAF19696.1]; P0466H10.19 [BAD87205.1]; Os03g0246100 [BAF11457.1]; Os03g0600600 (fragment) [BAF12533.1]; OSNPB_070538900 (Os07g0538900) (fragment) [BAT01945.1]; OSNPB_080242300 (Os08g0242300) (fragment) [BAT04503.1]; OSNPB_050531700 (Os05g0531700) (fragment) [BAS95041.1]; OSNPB_070538966 (Os07g0538966) (fragment) [BAT01946.1]; OSNPB_050443400 (Os05g0443400) (fragment) [BAS94261.1]; OSNPB_050443400 (Os05g0443400) (fragment) [BAS94262.1]
GH17+CBM43 (25): Os01g0739700 [BAD86947.1]; Os03g0221500 (OsGlu6) [AAN05325.1]; Os08g0326500 [BAD01673.1]; Os03g0792800 (OsGlu4) [AAO37977.1]; Os03g0845600 [AAO73280.1]; Os08g0525800 [BAC75423.1]; OSJNBa0087G11.19 (OsGlu5; Os03g0397600) [AAP12947.1]; Os08g0224500 [BAC75843.1]; Os03g0669300 (OsGlu8) [AAP44659.1]; Os03g0374600 [AAP46217.1]; Os03g0656800 (OsGlu7) [AAP50997.1]; Os07g0510200 [BAC83955.1]; Os07g0577300 (OsGlu18) [BAC83070.1]; Os07g0168600 [BAC84562.1]; Os02g0139300 [BAD10251.1]; Os05g0535100 [AAT39206.1]; Os02g0771700 [BAD16854.1]; Os09g0272300 [BAD26208.1]; Os06g0590600 [BAD32917.1]; Os11g0704600 [AAX95269.1]; Os03g0296500 [BAF11744.1]; Os09g0502200 [BAF25500.1]; Os11g0577800 (fragment) [BAF28503.1]; OSNPB_040681950 (Os04g0681950) [BAS91683.1]; OSNPB_110577800 (Os11g0577800) (fragment) [BAT14580.1]
GH17+CBM43+CBM43 (6): Os07g0539900 [BAF21802.1]; Os07g0539300 [BAC84503.1]; Os07g0539400 [BAC84505.1]; Os07g0539100 [BAC84500.1]; Os07g0538000 [BAC84487.1]; Os08g0244500 [BAD05454.1]
GH17+GH17 (1): Os01g0947000 (two domains) [BAC15778.1]
GH18 (34): chitinase III (Os11g0701200) [AAX95331.1]; Os11g0701400 [AAX95332.1]; chitinase (OsChib1b;OsChib3b;Os01g0860500) [BAA23809.1]; chitinase (OsChib1a;OsChib3a;Os01g0660200) [BAA21743.2]; xylanase inhibitor (RIXI;Chib3H-A; Os11g0701800) [AAX95335.1]; chitinase (Chib3H-B;Os11g0700900) [AAX95367.1]; chitinase (Chib3H-d; Os08g0518900) [BAA23807.1]; Os11g0701600 Chib3H-g (fragment) [BAA77779.1]; Os01g0303100 [BAD45036.1]; Os01g0691000 [BAB84602.1]; Os01g0687400 [BAB85356.1]; chitin exo-α-1,4-N-acetylglucobiosaminidase (Oschib1;Os10g0416500) [AAM08773.1]; chitin exo-α-1,4-N-acetylglucobiosaminidase (Oschib2;Os10g0416800) [AAM08776.1]; Os01g0860400 [BAB90565.1]; chitinase (Rcb4;Os10g0416100) [AAK26395.1]; Os07g0632000 [BAC10141.1]; Os04g0347200 [CAD40347.1]; Os04g0376400 [CAE04598.1]; Os08g0518800 [BAD09686.1]; Os05g0247100 [AAV32098.1]; Os05g0247800 (OsXIP) [AAV32103.1]; Os11g0701000 [AAX95329.1]; Os11g0701100 [AAX95330.1]; Os11g0701500 [AAX95333.1]; Os11g0701600 [AAX95334.1]; Os11g0701900 [AAX95336.1]; Os11g0702100 [AAX95337.1]; Os11g0702200 [AAX95338.1]; Os05g0247500 [BAF16932.1]; Os05g0248200 [BAF16936.1]; Os06g0356800 [BAF19513.1]; Os08g0519300 [BAF24172.1]; Os11g0462100 [BAF28227.1]; OSNPB_040376400 (Os04g0376400) [BAS88854.1]
GH19 (8): chitinase (Cht8;Chia2a;Rcht2;Os10g0542900) [AAG13608.1]; Os01g0287600 (Cht10) [BAA95846.1]; Os10g0543400 [AAG13590.1]; Os08g0522500 [BAC55635.1]; Os05g0138200 [AAT77363.1]; chitinase (Cht11;Os03g0132900) [BAF10785.1]; Os09g0494200 (Ctl1;OsCTL1;Brittle Culm15) [BAF25463.1]; OSNPB_120257400 (Os12g0257400) (fragment) [BAT16571.1]
GH20 (5): Os01g0891000 [BAD87534.1]; Os07g0575500 [BAC83175.1]; Os05g0415700 [AAV32135.1]; Os05g0115900 [AAU44085.1]; Os03g0219400 [BAF11315.1]
GH27 (5): α-galactosidase I (Os10g0493600) [BAB12570.1]; Os10g0492900 [AAG13536.1]; dual α-L-galactosidase / β-L-arabinopyranosidase (OsAPSE; Os01g0518500) [BAD73696.1]; α-galactosidase II (Os07g0452100) [BAF21463.1]; α-galactosidase III (Os07g0679300) [BAC79549.1]
GH28 (41): Os06g0106800 [BAD67712.1]; Os01g0623600 [BAB21092.1]; Os01g0329300 [BAD54709.1]; Os01g0296200 [BAF04719.1]; Os01g0636500 [BAD68931.1]; Os01g0618900 [BAB67963.1]; Os01g0891100 [BAB90184.1]; Os01g0549000 [BAB90669.1]; Os01g0517500 [BAB92732.1]; Os07g0208200 [BAC57279.1]; Os07g0207600 [BAC57273.1]; Os07g0207800 [BAC57275.1]; Os07g0208100 (frameshift) [BAC57278.1]; Os03g0808000 [AAP21429.1]; Os07g0245200 [BAC82923.1]; Os08g0327200 [BAD03446.1]; Os03g0833800 [AAR88591.1]; Os02g0130200 [BAF07697.1]; Os08g0107300 [BAD09389.1]; Os05g0542800 [AAU43991.1]; Os05g0279900 [AAS98503.1]; Os02g0781000 (fragment) [BAD19438.1]; Os05g0578600 [AAT39158.1]; Os05g0587000 [AAT44156.1]; Os02g0196700 [BAF08108.1]; Os02g0256100 [BAD27952.1]; Os06g0611500 [BAD35507.1]; Os06g0611400 [BAD35502.1]; Os09g0439400 [BAD36142.1]; Os05g0542900 [AAU43993.1]; Os06g0545400 [BAD54577.1]; Os06g0509600 [BAD62225.1]; Os01g0172900 [BAD68111.1]; Os11g0249400 [AAX95165.1]; Os11g0249600 [AAX95166.1]; Os03g0124900 [BAF10727.1]; Os03g0216800 [BAF11301.1]; Os06g0545200 (fragment) [BAF19728.1]; Os09g0487600 [BAF25440.1]; Os11g0658800 [BAF28762.1]; Os12g0554800 (fragment) [BAF30012.1]
GH29 (2): Os04g0560400 [CAD41070.1]; Os09g0520800 [BAD46679.1]
GH31 (8): α-xylosidase (Ong4; OngX-H4; ONGX4; Os01g0130400) [BAA99366.1]; Os07g0421300 [BAC65988.1]; Os07g0420700 [BAC65981.1]; α-glucosidase (Ong2; Ong-2; Ong3; OngX-H3; Os06g0675700) [BAD45910.1]; α-glucosidase (Ong1; OngX-H1; Os06g0676700) [BAD45913.1]; Os01g0268600 [BAA88546.1]; Os03g0216600 [BAF11299.1]; α-glucosidase (JraG) [WLD25458.1]
GH32 (13): invertase (Rit1) [AAD10239.1]; cell wall invertase (Cin1;OsCin1;Os02g0534400) [BAD29294.1]; Os04g0413500 (Cin2;Gif1) [AAT84402.1]; cell wall invertase (OsCIN4;Os01g0966700) [BAD05180.1]; Os03g0735800 (probable fragment) [AAP03410.1]; Os04g0664800 [CAE03580.1]; Os04g0664900 [BAF16087.1]; Os04g0535600 (Vin1;OsVin1) [CAD41518.1]; Os09g0255000 [BAD23559.1]; Os02g0106100 (Vin2;OsVin2) [BAD28087.1]; Os09g0255300 (fragment) [BAF24606.1]; Os04g0413200 [CAD40590.2]; OSNPB_030735800 (Os03g0735800) (fragment) [BAS86260.1]
GH33 (2): Os07g0516000 [BAF21693.1]; OSNPB_070516050 (Os07g0516050) [BAT01757.1]
GH35 (32): Os10g0340600 [AAK98719.1]; Os10g0330600 [AAN04162.1]; Os01g0580200 [BAB84455.1]; Os01g0875500 [BAD82087.1]; Os01g0533400 [BAB89138.1]; β-galactosidase (OsBgal1;Os03g0165400) [AAM22973.1]; Os08g0549200 [BAD08952.1]; Os02g0219200 [BAD17189.1]; Os05g0539400 [BAF18086.1]; OSJNBa0023I22.22 [BAD37722.1]; β-galactosidase (OsBGal2;Os06g0573600) [BAD61846.1]; β-galactosidase (OsBgal8; Os03g0255100) [BAF11505.1]; Os09g0539200 [BAF25717.1]; Os12g0429200 [BAF29692.1]; OSNPB_050428100 (Os05g0428100) [BAS94135.1]; unnamed protein product [CBC91506.1]; unnamed protein product [CBC95252.1]; unnamed protein product [CBC96271.1]; unnamed protein product [CBD01931.1]; unnamed protein product [CBD03828.1]; unnamed protein product [CBD01935.1]; unnamed protein product [CBD03832.1]; unnamed protein product [CBC91508.1]; unnamed protein product [CBC95253.1]; unnamed protein product [CBC96273.1]; unnamed protein product [CBD01939.1]; unnamed protein product [CBC91518.1]; unnamed protein product [CBC96279.1]; unnamed protein product [CBC95261.1]; unnamed protein product [CBC96276.1]; unnamed protein product [CBD01941.1]; unnamed protein product [CBD03833.1]
GH36 (8): raffinose synthase (P0583G08.2;OJ1276_B06.31;OJ1276_B06.38; Os01g0170000) [BAB64768.1]; Os04g0481100 [CAD41092.1]; Os07g0209100 [BAC82968.1]; alkaline α-galactosidase (OsAkaGal;Osh69;Os08g0495800) [BAD10122.1]; Os03g0808900 [AAT77910.1]; Os06g0172800 [BAD72281.1]; unnamed protein product (fragment) [BAG87724.1]; OSNPB_120555400 (Os12g0555400) (fragment) [BAT17600.1]
GH37 (1): Os10g0521000 [AAG13442.1]
GH38 (4): Os10g0140200 (fragment) [AAL73068.1]; OSJNAa0029P06.5 or OSJNBa0029P06.7 or OSJNBa0029P06.16 (Os10g05070) [AAK98651.1]; Os06g0245700 [BAD45807.1]; Os11g0525600 [BAF28356.1]
GH43 (2): Os01g0879400 [BAF06901.1]; Os12g0406100 [BAF29649.1]
GH47 (4): Os04g0606400 [CAD41779.2]; Os02g0741300 [BAD15767.1]; Os05g0209100 [AAT01383.1]; Os01g0773600 [BAF06315.1]
GH51 (9): Os04g0274300 [CAD39869.1]; α-L-arabinofuranosidase (OsARAF1;Os07g0686900) [BAC10349.1]; Os03g0320100 (fragment) [BAF11865.1]; α-L-arabinofuranosidase (OsARAF3;Os11g0131900) [BAF27505.1]; Os11g0132000 (fragment) [BAF27506.1]; Os11g0132600 [BAF27509.1]; Os12g0128700 [BAF29081.1]; Os12g0128800 (partial) [BAF29082.1]; OSNPB_120129350 (Os12g0129350) (fragment) [BAT15725.1]
GH63 (1): mannosyl-oligosaccharide α-glucosidase (OsMOGS;Os01g0921200;LOC_Os01g69210) [EEE55907.1]
GH77 (1): Os07g0627000 [BAC07076.1]
GH79 (5): Os06g0179000 [BAC22238.1]; Os07g0598400 [BAC83217.1]; Os02g0802200 [BAD36026.1]; Os03g0211700 [BAF11264.1]; Os12g0578400 [BAF30141.1]
GH81 (1): Os09g0379900 [BAD26084.1]
GH85 (2): OSJNBb0094P23.34 (fragment) [BAD03582.1]; Os05g0346500 [BAF17177.1]
GH89 (1): Os04g0650900 [CAE04506.2]
GH95 (2): Os10g0339600 [AAP53119.1]; OSNPB_100339290 (Os10g0339290) [BAT10402.1]
GH100 (9): Os01g0332100 [BAD53496.1]; Os02g0529400 [BAD25614.1]; Os04g0409900 [CAE04897.2]; Os02g0550600 [BAD33266.1]; Os11g0175400 [AAX95795.1]; Os04g0432400 [CAE03041.3]; P0482F12.5 [BAD08010.1]; Os03g0314800 [CAW96410.1]; OSNPB_020125600 (Os02g0125600) (fragment) [BAS76762.1]
GH116 (5): Os08g0111200 [BAF22739.1]; Os07g0444000 (fragment) [BAF21443.1]; Os10g0473400 [AAP54244.2]; Os11g0242100 [BAF27951.1]; OsJ_023125 (fragments) [EEE67087.1]
GH123 (3): unnamed protein product [BAG96081.1]; OSNPB_070581300 (Os07g0581300) [BAT02337.1]; OSNPB_070581300 (Os07g0581300) (fragment) [BAT02338.1]
GH146 (4): OSNPB_020195500 (Os02g0195500) [BAS77449.1]; OSNPB_020195500 (Os02g0195500) [BAS77450.1]; OSNPB_020195500 (Os02g0195500) (fragment) [BAS77451.1]; OSNPB_060613000 (Os06g0613000) (fragment) [BAS98610.1]
GH152 (22): OSNPB_090536300 (Os09g0536300) [BAT09155.1]; OSNPB_040689900 (Os04g0689900) [BAS91767.1]; OSNPB_060691200 (Os06g0691200) [BAS99236.1]; OSNPB_090536400 (Os09g0536400) [BAT09157.1]; OSNPB_070417600 (Os07g0417600) [BAT01156.1]; OSNPB_030243900 (Os03g0243900) [BAS83218.1]; OSNPB_060716200 (Os06g0716200) [BAS99505.1]; OSNPB_030244200 (Os03g0244200) [BAS83222.1]; OSNPB_110706600 (Os11g0706600) [BAT15412.1]; OSNPB_030233200 (Os03g0233200) [BAS83125.1]; OSNPB_070419300 (Os07g0419300) [BAT01176.1]; OSNPB_100146200 (Os10g0146200) [BAT09878.1]; OSNPB_010839900 (Os01g0839900) [BAS75147.1]; OSNPB_040165000 (Os04g0165000) [BAS87865.1]; OSNPB_100412700 (Os10g0412700) [BAT10827.1]; OSNPB_010113650 (Os01g0113650) [BAS70046.1]; OSNPB_030663500 (Os03g0663500) [BAS85615.1]; OSNPB_030661600 (Os03g0661600) [BAG86759.1]; OSNPB_120630200 (Os12g0630200) [BAT18204.1]; OSNPB_010113350 (Os01g0113350) [BAS70041.1]; OSNPB_120630500 (Os12g0630500) [BAT18205.1]; thaumatin family domain containing protein [QKX08346.1]
GH188 (1): OSNPB_080148267 (Os08g0148267) (fragment) [BAT03821.1]
GHnc (2): OSNPB_010619800 (Os01g0619800) (fragment) [BAS73202.1]; unnamed protein product (fragment) [BAG97810.1]
GT1 (236): Os01g0620800 [BAB17182.1]; Os01g0620300 [BAB17176.1]; Os01g0176200 [BAB17061.1]; Os01g0176100 [BAB17060.1]; Os01g0176000 [BAB17059.1]; Os03g0757000 [BAF13234.1]; Os03g0757100 [AAK16180.1]; Os03g0757200 [AAK16178.1]; Os03g0757500 [AAK16175.1]; Os03g0757600 [AAK16172.1]; Os01g0638600 [BAB63778.1]; Os01g0638000 [BAB63773.1]; UDP-Glc: flavonoid β-glucosyltransferase (RUGT-5;IS5a;Os01g0597800) [BAD53420.1]; Os01g0869400 [BAB64095.1]; UDP-Glc: flavonoid 3-O-glucosyltransferase / UDP-Glc: isoflavonoid 7-O-glucosyltransferase (Os01g0736300;UGT706D1) [BAB68093.1]; UDP-Glc: flavonoid 3-O-glucosyltransferase (Os01g0736100;UGT706C1) [BAB68090.1]; UDP-Glc: flavonol 3-O-glucosyltransferase (RF5;Os01g0735900) [BAB68088.1]; Os01g0735300 [BAF06082.1]; Os01g0734800 [BAB68082.1]; Os01g0734600 [BAB68081.1]; Os01g0686200 [BAB85345.1]; Os01g0686300 [BAB85346.1]; Os10g0122000 [AAL83350.1]; Os01g0179600 [BAD67837.1]; Os10g0322200 [BAF26257.1]; Os01g0867600 [BAB89790.1]; Os01g0805400 [BAB92270.1]; Os01g0805500 [BAD68171.1]; Os01g0865400 [BAC01201.1]; Os10g0178500 [AAM74300.1]; Os04g0324100 [BAF14384.1]; OSJNBb0058J09.2 or OSJNBb0058J09.1 (Os04g0273600) [CAD39865.1]; Os04g0131900 [CAD39330.1]; Os04g0270900 (OSJNBb0067G11.15 or OSJNBb0067G11.12) [CAD39895.1]; Os04g0305700 [CAD40520.1]; Os04g0506000 [CAD41179.1]; Os04g0203600 [CAD40016.2]; Os04g0204000 (fragment) [CAD40019.1]; Os04g0204100 [CAD40020.1]; Os04g0206000 (OSJNBa0052O21.22 or OSJNBa0052O21.10) (fragment) [CAD40037.1]; Os04g0206450 (OSJNBa0052O21.26 or OSJNBa0052O21.13) (fragment) [CAD40041.1]; Os04g0206500 [CAD40042.1]; UDP-Glc: deoxynivalenol β-glucosyltransferase (Os79;Os04g0206600) [CAD40043.1]; Os04g0206700 [CAD40044.1]; Os04g0451200 [CAD40841.3]; Os04g0556400 (fragment) [BAF15439.1]; Os04g0556500 [CAD41647.2]; Os10g0196900 (fragment) [AAM97752.1]; Os01g0697100 [BAC10743.1]; Os07g0622300 [BAC10839.1]; Os10g0331600 [BAF26281.1]; Os10g0332000 [AAN08182.1]; Os10g0332300 (OSJNBa0027A14.3) (fragment) [AAN08183.1]; Os07g0564100 [BAC15804.1]; Os07g0419500 [BAC15827.1]; Os07g0672700 [BAC15998.1]; Os07g0660500 [BAC16059.1]; Os07g0241500 [BAC79921.1]; Os07g0241600 (fragment) [BAC16076.1]; Os07g0241700 [BAC16077.1]; Os07g0241800 [BAC79922.1]; Os07g0243000 [BAC22523.1]; Os07g0240600 [BAC83531.1]; Os07g0240700 [BAC16461.1]; Os07g0250100 [BAF21210.1]; Os03g0824600 [AAO18436.1]; Os03g0693600 [AAO38488.1]; Os07g0487100 [BAC57710.1]; Os07g0486700 [BAC57706.1]; Os03g0745100 [AAP13007.1]; Os03g0423200 (OSJNBa0032H19.24) (fragment) [AAP20860.1]; Os03g0808200 [AAP21423.1]; Os10g0442400 (fragment) [AAP53973.1]; Os10g0442300 [AAP53972.1]; Os04g0271700 [CAE01744.1]; Os04g0319800 [CAE01505.1]; Os04g0272700 [CAE01759.1]; Os04g0319700 [CAE05669.3]; Os04g0272200 (OSJNBb0056F09.14 or OSJNBb0056F09.12) [CAE01751.1]; Os04g0205900 [CAD40036.1]; Os04g0320700 [CAE04703.1]; Os04g0523600 [CAE05713.2]; Os04g0525200 + Os04g0525100 [BAF15271.1]; Os04g0321100 [CAE04707.1]; Os04g0565200 [CAE03097.1]; Os04g0650400 [CAE04501.1]; OSJNBa0054D14.6 / OSJNBa0054D14.4 / OSJNBa0087H01.8 (fragment) [CAE05603.2]; Os04g0565400 [CAE03098.2]; Os04g0326100 (OSJNBb0033P05.7 or OSJNBb0033P05.4) [CAE05668.3]; UDP-Glc: isoflavonoid 7-O-glucosyltransferase (Os07g0490100;UGT709A4) [BAC80066.1]; Os07g0489300 [BAC80053.1]; P0477A12.13 (Os07g0489950) [BAC80059.1]; UDP-Gal: malvidin 3-O-β-galactoside (OsUGT88C3; Os07g0510400) [BAC83958.1]; Os07g0201300 [BAC84214.1]; Os07g0489200 (OSJNBa0064M11.30) [BAC84378.1]; Os07g0201500 [BAC83830.1]; Os07g0510500 [BAC83960.1]; Os07g0503300 [BAC83986.1]; Os07g0148200 [BAC83342.1]; Os07g0202000 [BAC83833.1]; UDP-Glc: flavonoid 3-O-glucosyltransferase (Os07g0503500;UGT707A3) [BAC83989.1]; Os07g0503900 [BAC83994.1]; Os07g0502900 [BAC83982.1]; Os08g0168600 (fragment) [BAC99552.1]; Os08g0404000 [BAC99360.1]; Os08g0168700 [BAC99553.1]; OSJNBa0061C06.4 (Os04g0197500) (fragment) [CAD40120.2]; Os03g0666600 [AAR87183.1]; Os03g0804900 [BAF13538.1]; Os03g0702500 [AAS07243.1]; UDP-Glc: (steviol glycosides) β-glucoside β-1,2-glucosyltransferase (OsUGT91C1; Os03g0702000) [AAS07253.1]; Os08g0489100 [BAD09654.1]; P0028A08.25 or P0605H02.2 [BAD09418.1]; Os02g0203300 [BAD15509.1]; Os02g0188000 (fragment) [BAD15522.1]; Os02g0755500 [BAD17248.1]; Os02g0589400 [BAD17459.1]; Os02g0755600 [BAD17249.1]; Os02g0755900 [BAD17253.1]; Os02g0577700 [BAD34259.1]; Os02g0578300 [BAD17822.1]; Os02g0578100 [BAD34262.1]; Os09g0119600 [BAD20019.1]; Os05g0180000 [AAT38084.1]; Os02g0490500 [BAD21892.1]; Os09g0329200 [BAD23624.1]; OJ1076_H08.4 [AAT47017.1]; OJ1643_A10.28 (Os02g0634100) [BAD25308.1]; Os02g0207400 (OJ1003_F05.11) [BAD24993.1]; Os09g0379400 (P0027G10.14) (fragment) [BAD26080.1]; Os02g0241700 [BAD28246.1]; Os02g0242100 [BAD28247.1]; Os02g0242900 [BAD28257.1]; Os02g0243300 [BAD28262.1]; P0503B05.12 [BAD28252.1]; Os03g0841600 [AAT77021.1]; OSJNBa0029B02.15 (fragment) [AAT77354.1]; P0430F03.35 (fragment) [BAC83995.1]; Os05g0177500 [AAT77351.1]; Os05g0177800 (OSJNBa0029B02.13) (fragment) [AAT77352.1]; Os06g0593800 [BAD32872.1]; Os06g0590700 [BAD32918.1]; Os09g0517900 [BAD34355.1]; Os06g0590800 (P0633E08.29) [BAD32920.1]; UDP-Glc: salicylic acid β-glucosyltransferase (OsSGT;Os09g0518200) [BAD34401.1]; Os09g0518400 [BAF25600.1]; Os06g0593200 [BAD32868.1]; Os09g0518000 [BAD34356.1]; Os05g0552700 [AAT85196.1]; Os06g0216100 [BAD35324.1]
GT1 (236): Os06g0192100 [BAD35816.1]; Os05g0499600 [AAT93861.1]; Os05g0499800 [AAT93862.1]; Os06g0187500 [BAD36519.1]; Os02g0803900 (fragment) [BAD36046.1]; P0516A04.3 (fragment) [BAD37667.1]; Os06g0220500 [BAD37251.1]; Os02g0206700 [BAD38450.1]; Os02g0206400 [BAD38449.1]; Os02g0206100 [BAF08165.1]; Os05g0527800 [AAU43959.1]; Os05g0527700 (fragment) [AAU43958.1]; Os05g0527900 [AAU43961.1]; Os05g0526900 [BAF18020.1]; Os05g0526800 [AAU43952.1]; Os05g0527100 [AAU43955.1]; Os05g0527000 [BAF18021.1]; Os06g0271000 [BAD54417.1]; Os06g0291100 (probable fragment) [BAD54637.1]; Os01g0598000 [BAD53422.1]; Os06g0343600 [BAD61637.1]; Os06g0283100 [BAD69255.1]; OSJNBa0063H02.40 or OSJNBa0021H05.7 [BAD69136.1]; UDP-Glc: flavonoid C-glucosyltransferase (RGT10;RUGT-10;OsCGT;Os06g0288300) [BAD69345.1]; flavone-C-arabinosytransferase (OsCGTB;Os06g0289900 [BAD69380.1]; Os06g0282000 [BAD69131.1]; OSJNBa0063H02.36 or OSJNBa0021H05.3 [BAD69134.1]; Os06g0289200 [BAD69357.1]; OSJNBa0021H05.22 [BAD69254.1]; Os04g0523700 [CAE05714.2]; Os01g0735500 (possible fragment) [BAD87806.1]; Os11g0446700 (LOC_Os11g25990) [AAX92770.1]; Os11g0441500 [BAF28178.1]; Os11g0444000 [AAX96279.1]; Os03g0358800 [BAF12062.1]; Os05g0493600 [BAF17834.1]; Os05g0500000 [BAF17874.1]; Os05g0500100 (fragment) [BAF17875.1]; Os05g0527400 (fragment) [BAF18024.1]; Os05g0527600 (fragment) [BAF18025.1]; Os08g0488800 [BAF24020.1]; Os09g0329700 (fragment) [BAF24812.1]; Os09g0482900 [BAF25419.1]; Os11g0145200 [BAF27574.1]; Os11g0457000 [BAF28214.1]; Os11g0457300 [BAF28215.1]; Os11g0461200 [BAF28225.1]; Pi2_C101A51.17 (possible fragment) [ABC94603.1]; unnamed protein product (fragment) [BAG91137.1]; Os09g0482860 (fragment) [BAG93879.1]; Os01g0175700 [BAH90931.1]; OSNPB_030724000 (Os03g0724000) (fragment) [BAS86148.1]; OSNPB_020329933 (Os02g0329933) (fragment) [BAS78433.1]; OSNPB_040194400 (Os04g0194400) (fragment) [BAS88034.1]; OSNPB_020519500 (Os02g0519500) (fragment) [BAS78935.1]; OSNPB_040274100 (Os04g0274100) (fragment) [BAS88343.1]; OSNPB_010583967 (Os01g0583967) (fragment) [BAS72883.1]; OSNPB_040271800 (Os04g0271800) (fragment) [BAS88332.1]; OSNPB_030212000 (Os03g0212000) [BAS82924.1]; OSNPB_020210800 (Os02g0210800) (fragment) [BAS77593.1]; OSNPB_020679000 (Os02g0679000) (fragment) [BAS80288.1]; OSNPB_030416001 (Os03g0416001) (fragment) [BAS84701.1]; OSNPB_040523600 (Os04g0523600) [BAS90143.1]; OSNPB_040130433 (Os04g0130433) (fragment) [BAS87707.1]; OSNPB_010889950 (Os01g0889950) (fragment) [BAS75647.1]; OSNPB_020467700 (Os02g0467700) (fragment) [BAS78597.1]; OSNPB_010735500 (Os01g0735500) (fragment) [BAS74220.1]; OSNPB_040131850 (Os04g0131850) (fragment) [BAS87711.1]; OSNPB_040313900 (Os04g0313900) (fragment) [BAS88543.1]; OSNPB_090259000 (Os09g0259000) (fragment) [BAT07096.1]; OSNPB_060137650 (Os06g0137650) (fragment) [BAS96051.1]; OSNPB_100116400 (Os10g0116400) (fragment) [BAT09664.1]; OSNPB_090284800 (Os09g0284800) (fragment) [BAT07261.1]; OSNPB_110202500 (Os11g0202500) (fragment) [BAT13103.1]; OSNPB_110599200 (Os11g0599200) [BAT14741.1]; OSNPB_070201800 (Os07g0201800) (fragment) [BAT00505.1]; OSNPB_050527200 (Os05g0527200) (fragment) [BAS94998.1]; OSNPB_090483000 (Os09g0483000) (fragment) [BAT08676.1]; OSNPB_100442400 (Os10g0442400) [BAT11042.1]; OSNPB_080169400 (Os08g0169400) (fragment) [BAT04005.1]; OSNPB_080253100 (Os08g0253100) (fragment) [BAT04562.1]; OSNPB_080340525 (Os08g0340525) (fragment) [BAT04996.1]; OSNPB_100162980 (Os10g0162980) (fragment) [BAT10013.1]; OSNPB_100327200 (Os10g0327200) (fragment) [BAT10335.1]; OSNPB_060282400 (Os06g0282400) [BAS97253.1]; OSNPB_120561900 (Os12g0561900) [BAT17648.1]